Organism: Glycine max
Source: MapMan bin assignment (PLAZA 5.0)

Genes assigned to this bin (5):
LOC100819623, LOC100796862, LOC100781098, LOC100799440, LOC100811658

MapMan bin: Protein modification > phosphorylation > protein serine/threonine phosphatase superfamily > PPP Fe-Zn-dependent phosphatase families > PP2A-class  phosphatase complexes > scaffold component A
Identifier: 18.4.25.1.2.1
Parent bin: Protein modification > phosphorylation > protein serine/threonine phosphatase superfamily > PPP Fe-Zn-dependent phosphatase families > PP2A-class  phosphatase complexes
